D-Amino acid metabolism - Epilithonimonas zeae
KEGG pathway eze00470
Organism: Epilithonimonas zeae (Prokaryotes > Bacteria > Bacteroidota > Epilithonimonas)
Derived from the reference map by orthology, which does not show that the pathway is active here.
Class: Metabolism > Metabolism of other amino acids

## Reactions
- L-Alanine <=> D-Alanine (R00401, EC 5.1.1.1). Catalysed by Alr-MurF fusion protein: KI430_12910.
- D-Alanine => D-Alanyl-D-alanine. ATP + 2 D-Alanine <=> ADP + Orthophosphate + D-Alanyl-D-alanine (R01150, EC 6.3.2.4). Catalysed by D-alanine-D-alanine ligase: KI430_17530.
- D-Glutamate => UDP-N-acetylmuramoyl-L-alanyl-D-glutamate. ATP + UDP-N-acetylmuramoyl-L-alanine + D-Glutamate <=> ADP + Orthophosphate + UDP-N-acetylmuramoyl-L-alanyl-D-glutamate (R02783, EC 6.3.2.9). Catalysed by UDP-N-acetylmuramoylalanine--D-glutamate ligase: murD (KI430_13725).
- L-Glutamate <=> D-Glutamate (R00260, EC 5.1.1.3). Catalysed by glutamate racemase: KI430_08370.
- LL-2,6-Diaminoheptanedioate <=> meso-2,6-Diaminoheptanedioate (R02735, EC 5.1.1.7). Catalysed by diaminopimelate epimerase: KI430_16285.
- meso-2,6-Diaminoheptanedioate => L-Lysine. meso-2,6-Diaminoheptanedioate <=> L-Lysine + CO2 (R00451, EC 4.1.1.20). Catalysed by diaminopimelate decarboxylase: lysA (KI430_13350).
